Phosphatidylethanolamine biosynthesis in Vibrio tapetis subsp. tapetis

Class: Phospholipid metabolism. Proteins placed by automatic annotation (unreviewed entries).

Sub-pathway: phosphatidylethanolamine from CDP-diacylglycerol
Step 2 of 2: phosphatidylserine decarboxylase (EC 4.1.1.65). Genes: psd (VTAP4600_A2824, A0A2N8ZFW7)
  a 1,2-diacyl-sn-glycero-3-phospho-L-serine + H(+) = a 1,2-diacyl-sn-glycero-3-phosphoethanolamine + CO2 [RHEA:20828]
